MapMan bin: RNA processing > pre-RNA splicing > U2-type-intron-specific major spliceosome > U2 small nuclear ribonucleoprotein particle (snRNP) > splicing factor 3A complex
Species: Arabidopsis thaliana
Database: MapMan bin assignment (MapMan store resource 532)
Identifier: 16.1.1.2.3
Parent bin: RNA processing > pre-RNA splicing > U2-type-intron-specific major spliceosome > U2 small nuclear ribonucleoprotein particle (snRNP)
Child terms with annotated genes: RNA processing > pre-RNA splicing > U2-type-intron-specific major spliceosome > U2 small nuclear ribonucleoprotein particle (snRNP) > splicing factor 3A complex > component SF3A1 (2); RNA processing > pre-RNA splicing > U2-type-intron-specific major spliceosome > U2 small nuclear ribonucleoprotein particle (snRNP) > splicing factor 3A complex > component SF3A2 (1); RNA processing > pre-RNA splicing > U2-type-intron-specific major spliceosome > U2 small nuclear ribonucleoprotein particle (snRNP) > splicing factor 3A complex > component SF3A3 (1)

RNA processing > pre-RNA splicing > U2-type-intron-specific major spliceosome > U2 small nuclear ribonucleoprotein particle (snRNP) > splicing factor 3A complex > component SF3A1 (2):
AT1G14640 AT1G14650

RNA processing > pre-RNA splicing > U2-type-intron-specific major spliceosome > U2 small nuclear ribonucleoprotein particle (snRNP) > splicing factor 3A complex > component SF3A2 (1):
AT2G32600

RNA processing > pre-RNA splicing > U2-type-intron-specific major spliceosome > U2 small nuclear ribonucleoprotein particle (snRNP) > splicing factor 3A complex > component SF3A3 (1):
ATO
